Beta-alanine metabolism in Sutterella parvirubra YIT 11816
Subsystem of AGORA2 Sutterella parvirubra YIT 11816, a genome-scale metabolic model of Sutterella parvirubra YIT 11816, version 2.01. It holds 3 reactions and 1 gene.

1. Aminobutyraldehyde Dehydrogenase (ABUTD), EC 1.2.1.-, 1.2.1.19, 1.2.1.3
   4-Aminobutanal + H2O + NAD+ -> 4-Aminobutanoate + 2 H+ + NADH  (cytosol)
   Genes: g.27712.CDS.1367

2. 4-Aminobutyraldehyde:nad[c]+ oxidoreductase (ABUTR), EC 1.2.1.3
   4-Aminobutanal + H2O + NADP+ <-> 4-Aminobutanoate + 2 H+ + NADPH  (cytosol)
   Genes: g.27712.CDS.1367

3. Beta-Aminopropion Aldehyde:NAD+ Oxidoreductase (BAMPPALDOX)
   beta-Aminopropion aldehyde + H2O + NAD+ -> beta-alanine + 2 H+ + NADH  (cytosol)
   Genes: g.27712.CDS.1367